Carbohydrate-active enzymes of one genome, by CAZy family (locus or protein name [GenBank protein]).
Glycoside Hydrolases (GH) in 40 proteins; GlycosylTransferases (GT) in 64 proteins; Polysaccharide Lyases (PL) in 1 proteins; Carbohydrate Esterases (CE) in 21 proteins; Carbohydrate-Binding Modules (CBM) in 4 proteins

GH1
  MYVA_4836 [ANI41906.1]
GH3
  MYVA_5828 [ANI42852.1]
  MYVA_0261 [ANI37541.1]
GH5
  MYVA_5724 [ANI42752.1]
GH6
  MYVA_5774 [ANI42799.1]
GH13
  MYVA_3017 [ANI40167.1]
  MYVA_2595 [ANI39765.1]
  MYVA_5060 [ANI42117.1]
  MYVA_4116 [ANI41219.1]
  MYVA_2678 [ANI39845.1]
  MYVA_2438 (Agla1) (fragment) [ANI39609.1]
GH15
  MYVA_3688 [ANI40811.1]
GH16
  MYVA_0667 [ANI37925.1]
  MYVA_2580 [ANI39751.1]
  MYVA_2636 [ANI39803.1]
  MYVA_0437 [ANI37705.1]
GH38
  MYVA_1061 [ANI38286.1]
GH39
  MYVA_5193 [ANI42245.1]
GH57
  MYVA_1985 (fragment) [ANI39173.1]
GH63
  MYVA_5979 [ANI42992.1]
GH65
  MYVA_5670 [ANI42698.1]
GH76
  MYVA_0503 [ANI37765.1]
GH77
  MYVA_5785 (Malq2) [ANI42809.1]
  MYVA_2904 (Malq1) [ANI40059.1]
GH113
  MYVA_4877 [ANI41945.1]
GH130
  MYVA_0834 [ANI38080.1]
GH178
  MYVA_5638 [ANI42668.1]
GH183
  MYVA_5062 [ANI42119.1]
  MYVA_5384 [ANI42428.1]
GHnc
  MYVA_3791 [ANI40910.1]
  MYVA_2856 (fragment) [ANI40011.1]
  MYVA_4267 [ANI41363.1]
  MYVA_3790 [ANI40909.1]
  MYVA_4175 [ANI41273.1]
  MYVA_4598 [ANI41676.1]
  MYVA_5861 [ANI42884.1]
GT1
  MYVA_5754 [ANI42780.1]
  MYVA_5844 (YjiC) [ANI42868.1]
  MYVA_4719 [ANI41792.1]
  MYVA_2275 [ANI39458.1]
  MYVA_1338 [ANI38554.1]
  MYVA_3831 [ANI40949.1]
GT2
  MYVA_0664 [ANI37922.1]
  MYVA_1472 [ANI38678.1]
  MYVA_3326 [ANI40462.1]
  MYVA_4885 [ANI41953.1]
  MYVA_2578 [ANI39749.1]
  MYVA_0540 [ANI37802.1]
  MYVA_4197 [ANI41295.1]
  MYVA_0665 [ANI37923.1]
  MYVA_2581 [ANI39752.1]
  MYVA_2577 [ANI39748.1]
  MYVA_1104 [ANI38329.1]
  MYVA_0663 [ANI37921.1]
  MYVA_5575 [ANI42608.1]
  MYVA_0740 [ANI37994.1]
  MYVA_5549 [ANI42582.1]
  MYVA_1302 [ANI38521.1]
  MYVA_0666 [ANI37924.1]
GT4
  MYVA_5640 [ANI42670.1]
  MYVA_5775 [ANI42800.1]
  MYVA_5769 [ANI42794.1]
  MYVA_5191 [ANI42243.1]
  MYVA_4880 [ANI41948.1]
  MYVA_5150 [ANI42202.1]
  MYVA_5176 [ANI42228.1]
  MYVA_0251 (fragment) [ANI37532.1]
  MYVA_0658 [ANI37916.1]
  MYVA_0832 [ANI38078.1]
  MYVA_1984 [ANI39172.1]
  MYVA_4884 (fragment) [ANI41952.1]
  MYVA_0771 [ANI38025.1]
  MYVA_1025 [ANI38254.1]
  MYVA_0825 (fragment) [ANI38071.1]
  MYVA_2882 [ANI40037.1]
  MYVA_5145 [ANI42198.1]
  MYVA_5174 [ANI42226.1]
  MYVA_2455 [ANI39626.1]
  MYVA_4281 [ANI41376.1]
  MYVA_3497 [ANI40630.1]
GT4+GT4
  MYVA_5144 [ANI42197.1]
GT20
  MYVA_5075 [ANI42129.1]
GT28
  MYVA_3471 (MurG) [ANI40604.1]
GT35
  MYVA_4115 [ANI41218.1]
  MYVA_1006 [ANI38237.1]
GT39
  MYVA_4630 [ANI41707.1]
GT51
  MYVA_5963 [ANI42976.1]
  MYVA_5318 [ANI42365.1]
  MYVA_0843 [ANI38089.1]
GT53
  MYVA_5560 [ANI42593.1]
  MYVA_5561 [ANI42594.1]
  MYVA_5559 [ANI42592.1]
GT81
  MYVA_4285 [ANI41379.1]
GT85
  MYVA_5558 [ANI42591.1]
GT87
  MYVA_4324 (PimE) [ANI41417.1]
  MYVA_3490 [ANI40623.1]
GT89
  MYVA_5572 [ANI42605.1]
GT119
  MYVA_3472 [ANI40605.1]
  MYVA_0023 [ANI37315.1]
GT121
  MYVA_5148 [ANI42200.1]
PL44
  MYVA_4864 [ANI41932.1]
CE1
  MYVA_5571 [ANI42604.1]
  MYVA_1004 [ANI38235.1]
  MYVA_5570 [ANI42603.1]
  MYVA_3013 [ANI40163.1]
  MYVA_1739 [ANI38936.1]
  MYVA_3124 [ANI40273.1]
CE4
  MYVA_4479 [ANI41566.1]
CE5
  MYVA_5715 [ANI42743.1]
  MYVA_5816 (Cut2) [ANI42840.1]
  MYVA_0344 [ANI37616.1]
  MYVA_2764 [ANI39927.1]
  MYVA_1203 [ANI38423.1]
  MYVA_1202 [ANI38422.1]
  MYVA_1764 [ANI38960.1]
  MYVA_2969 [ANI40121.1]
  MYVA_1761 (Cut1) [ANI38957.1]
  MYVA_3225 [ANI40366.1]
  MYVA_1204 (Cfp21) [ANI38424.1]
CE14
  MYVA_4310 [ANI41404.1]
  MYVA_4493 [ANI41580.1]
CEnc
  MYVA_1089 [ANI38314.1]
CBM48+GH13
  MYVA_5652 (GlgX) [ANI42681.1]
  MYVA_2679 [ANI39846.1]
  MYVA_2677 [ANI39844.1]
  MYVA_4117 [ANI41220.1]

Name of this entry: Mycolicibacterium vaccae 95051.